# Arginine and proline metabolism - Sphingobium amiense
KEGG pathway sami00330
Organism: Sphingobium amiense (Prokaryotes > Bacteria > Alphaproteobacteria > Sphingobium)
Derived from the reference map by orthology, which does not show that the pathway is active here.
Class: Metabolism > Amino acid metabolism

Proline biosynthesis, glutamate => proline (module M00015, complete in this genome):
1) L-Glutamate => L-Glutamyl 5-phosphate. ATP + L-Glutamate <=> ADP + L-Glutamyl 5-phosphate (R00239, EC 2.7.2.11). Catalysed by glutamate 5-kinase: SAMIE_1017820.
2) L-Glutamyl 5-phosphate => L-Glutamate 5-semialdehyde. L-Glutamate 5-semialdehyde + Orthophosphate + NADP+ <=> L-Glutamyl 5-phosphate + NADPH + H+ (R03313, EC 1.2.1.41). Catalysed by glutamate-5-semialdehyde dehydrogenase: SAMIE_1026480.
3) L-Glutamate 5-semialdehyde <=> (S)-1-Pyrroline-5-carboxylate. L-Glutamate 5-semialdehyde <=> (S)-1-Pyrroline-5-carboxylate + H2O (R03314). Non-enzymatic.
4) (S)-1-Pyrroline-5-carboxylate <=> L-Proline. L-Proline + NADP+ <=> (S)-1-Pyrroline-5-carboxylate + NADPH + H+ (R01251, EC 1.5.1.2). Catalysed by pyrroline-5-carboxylate reductase: SAMIE_1020270.

Proline degradation, proline => glutamate (module M00970, complete in this genome):
1) L-Proline => (S)-1-Pyrroline-5-carboxylate. L-Proline + Quinone <=> (S)-1-Pyrroline-5-carboxylate + Hydroquinone (R01253, EC 1.5.5.2). Catalysed by RHH-type transcriptional regulator, proline utilization regulon repressor / proline dehydrogenase / delta 1-pyrroline-5-carboxylate dehydrogenase: SAMIE_1004140.
2) (S)-1-Pyrroline-5-carboxylate <=> L-Glutamate 5-semialdehyde. L-Glutamate 5-semialdehyde <=> (S)-1-Pyrroline-5-carboxylate + H2O (R03314). Non-enzymatic.
3) L-Glutamate 5-semialdehyde => L-Glutamate. L-Glutamate 5-semialdehyde + NADP+ + H2O <=> L-Glutamate + NADPH + H+ (R13148, EC 1.2.1.88). Catalysed by RHH-type transcriptional regulator, proline utilization regulon repressor / proline dehydrogenase / delta 1-pyrroline-5-carboxylate dehydrogenase: SAMIE_1004140.

Arginine succinyltransferase pathway, arginine => glutamate (module M00879, partly present):
1) L-Arginine => N2-Succinyl-L-arginine. Succinyl-CoA + L-Arginine <=> CoA + N2-Succinyl-L-arginine (R00832, EC 2.3.1.109). Catalysed by arginine N-succinyltransferase: SAMIE_1007340.
2) N2-Succinyl-L-arginine => N2-Succinyl-L-ornithine. N2-Succinyl-L-arginine + 2 H2O <=> N2-Succinyl-L-ornithine + CO2 + 2 Ammonia (R04189, EC 3.5.3.23). Catalysed by succinylarginine dihydrolase: SAMIE_1007330.
3) N2-Succinyl-L-ornithine => N-Succinyl-L-glutamate 5-semialdehyde. Reaction R04217. No gene is listed for this step.
4) N-Succinyl-L-glutamate 5-semialdehyde => N-Succinyl-L-glutamate. N-Succinyl-L-glutamate 5-semialdehyde + NAD+ + H2O <=> N-Succinyl-L-glutamate + NADH + H+ (R05049, EC 1.2.1.71). Catalysed by succinylglutamic semialdehyde dehydrogenase: SAMIE_1010430, SAMIE_1010480.
5) N-Succinyl-L-glutamate => L-Glutamate. Reaction R00411. No gene is listed for this step.

Further reactions:
- S-Adenosylmethioninamine + Putrescine => Spermidine. S-Adenosylmethioninamine + Putrescine <=> 5'-Methylthioadenosine + Spermidine (R01920, EC 2.5.1.16). Catalysed by spermidine synthase: SAMIE_3001630.
- N4-Acetylaminobutanal => 4-Acetamidobutanoate. N4-Acetylaminobutanal + NAD+ + H2O <=> 4-Acetamidobutanoate + NADH + H+ (R05050, EC 1.2.1.3). Catalysed by aldehyde dehydrogenase (NAD+): SAMIE_1019030, SAMIE_1034750, hqdC (SAMIE_4000320).
- gamma-Glutamyl-gamma-aminobutyraldehyde => 4-(L-gamma-Glutamylamino)butanoate. gamma-Glutamyl-gamma-aminobutyraldehyde + NAD+ + H2O <=> 4-(L-gamma-Glutamylamino)butanoate + NADH + H+ (R07417, EC 1.2.1.99). Catalysed by 4-(gamma-glutamylamino)butanal dehydrogenase: SAMIE_1002920, SAMIE_1026350.
- gamma-Glutamyl-gamma-aminobutyraldehyde => 4-(L-gamma-Glutamylamino)butanoate. gamma-Glutamyl-gamma-aminobutyraldehyde + NADP+ + H2O <=> 4-(L-gamma-Glutamylamino)butanoate + NADPH + H+ (R07418, EC 1.2.1.99). Catalysed by 4-(gamma-glutamylamino)butanal dehydrogenase: SAMIE_1002920, SAMIE_1026350.
- (S)-1-Pyrroline-5-carboxylate <=> L-Proline. L-Proline + NAD+ <=> (S)-1-Pyrroline-5-carboxylate + NADH + H+ (R01248, EC 1.5.1.2). Catalysed by pyrroline-5-carboxylate reductase: SAMIE_1020270.
- L-Ornithine => Putrescine. L-Ornithine <=> Putrescine + CO2 (R00670, EC 4.1.1.17). Catalysed by ornithine decarboxylase: SAMIE_1007660.
- Agmatine => N-Carbamoylputrescine. Agmatine + H2O <=> N-Carbamoylputrescine + Ammonia (R01416, EC 3.5.3.12). Catalysed by agmatine deiminase: SAMIE_1012340.
- N-Carbamoylputrescine => Putrescine. N-Carbamoylputrescine + H2O <=> Putrescine + CO2 + Ammonia (R01152, EC 3.5.1.53). Catalysed by N-carbamoylputrescine amidase: SAMIE_1012330.
- 4-Aminobutyraldehyde => 4-Aminobutanoate. 4-Aminobutyraldehyde + NADP+ + H2O <=> 4-Aminobutanoate + NADPH + H+ (R01986, EC 1.2.1.3). Catalysed by aldehyde dehydrogenase (NAD+): SAMIE_1019030, SAMIE_1034750, hqdC.
- 4-Aminobutyraldehyde => 4-Aminobutanoate. 4-Aminobutyraldehyde + NAD+ + H2O <=> 4-Aminobutanoate + NADH + H+ (R02549, EC 1.2.1.3). Catalysed by aldehyde dehydrogenase (NAD+): SAMIE_1019030, SAMIE_1034750, hqdC.
- Agmatine => N1-[(S)-3-amino-3-carboxypropyl]agmatine. N1-[(S)-3-amino-3-carboxypropyl]agmatine + NADP+ + H2O <=> Agmatine + L-Aspartate 4-semialdehyde + NADPH + H+ (R13291, EC 1.5.1.55). Catalysed by carboxyaminopropylagmatine dehydrogenase: SAMIE_1007680.
- N1-[(S)-3-amino-3-carboxypropyl]agmatine => N1-(3-Aminopropyl)agmatine. N1-[(S)-3-amino-3-carboxypropyl]agmatine <=> N1-(3-Aminopropyl)agmatine + CO2 (R13284, EC 4.1.1.127). Catalysed by carboxyaminopropylagmatine decarboxylase: SAMIE_1007670.
- N-Methylhydantoin <=> N-Carbamoylsarcosine. ATP + N-Methylhydantoin + 2 H2O <=> ADP + Orthophosphate + N-Carbamoylsarcosine (R03187, EC 3.5.2.14). Catalysed by N-methylhydantoinase A: SAMIE_1002800, SAMIE_1026950.
- L-Glutamate 5-semialdehyde => L-Glutamate. L-Glutamate 5-semialdehyde + NAD+ + H2O <=> L-Glutamate + NADH + H+ (R00245, EC 1.2.1.88). Catalysed by RHH-type transcriptional regulator, proline utilization regulon repressor / proline dehydrogenase / delta 1-pyrroline-5-carboxylate dehydrogenase: SAMIE_1004140.
- (S)-1-Pyrroline-5-carboxylate => L-Glutamate. (S)-1-Pyrroline-5-carboxylate + NAD+ + 2 H2O <=> L-Glutamate + NADH + H+ (R00707, EC 1.2.1.88). Catalysed by RHH-type transcriptional regulator, proline utilization regulon repressor / proline dehydrogenase / delta 1-pyrroline-5-carboxylate dehydrogenase: SAMIE_1004140.
- L-Proline => Hydroxyproline. L-Proline + 2-Oxoglutarate + Oxygen <=> Hydroxyproline + Succinate + CO2 (R01252, EC 1.14.11.2). Catalysed by prolyl 4-hydroxylase: SAMIE_1022710.
- L-1-Pyrroline-3-hydroxy-5-carboxylate => Hydroxyproline. Hydroxyproline + NAD+ <=> L-1-Pyrroline-3-hydroxy-5-carboxylate + NADH + H+ (R03291, EC 1.5.1.2). Catalysed by pyrroline-5-carboxylate reductase: SAMIE_1020270.
- L-1-Pyrroline-3-hydroxy-5-carboxylate => Hydroxyproline. Hydroxyproline + NADP+ <=> L-1-Pyrroline-3-hydroxy-5-carboxylate + NADPH + H+ (R03293, EC 1.5.1.2). Catalysed by pyrroline-5-carboxylate reductase: SAMIE_1020270.
- L-4-Hydroxyglutamate semialdehyde => L-erythro-4-Hydroxyglutamate. L-erythro-4-Hydroxyglutamate + NADH + H+ <=> L-4-Hydroxyglutamate semialdehyde + NAD+ + H2O (R05051, EC 1.2.1.88). Catalysed by RHH-type transcriptional regulator, proline utilization regulon repressor / proline dehydrogenase / delta 1-pyrroline-5-carboxylate dehydrogenase: SAMIE_1004140.
- L-erythro-4-Hydroxyglutamate => (4R)-4-Hydroxy-2-oxoglutarate. L-erythro-4-Hydroxyglutamate + 2-Oxoglutarate <=> (4R)-4-Hydroxy-2-oxoglutarate + L-Glutamate (R05052, EC 2.6.1.1). Catalysed by aspartate aminotransferase: SAMIE_1036010.
- L-erythro-4-Hydroxyglutamate => (4R)-4-Hydroxy-2-oxoglutarate. D-Aspartate + (4R)-4-Hydroxy-2-oxoglutarate <=> Oxaloacetate + L-erythro-4-Hydroxyglutamate (R05053, EC 2.6.1.21). Catalysed by D-alanine transaminase: SAMIE_1000700.
- L-1-Pyrroline-3-hydroxy-5-carboxylate => L-erythro-4-Hydroxyglutamate. L-1-Pyrroline-3-hydroxy-5-carboxylate + NAD+ + 2 H2O <=> L-erythro-4-Hydroxyglutamate + NADH + H+ (R04444, EC 1.2.1.88). Catalysed by RHH-type transcriptional regulator, proline utilization regulon repressor / proline dehydrogenase / delta 1-pyrroline-5-carboxylate dehydrogenase: SAMIE_1004140.
- L-1-Pyrroline-3-hydroxy-5-carboxylate => L-erythro-4-Hydroxyglutamate. L-1-Pyrroline-3-hydroxy-5-carboxylate + NADP+ + 2 H2O <=> L-erythro-4-Hydroxyglutamate + NADPH + H+ (R04445, EC 1.2.1.88). Catalysed by RHH-type transcriptional regulator, proline utilization regulon repressor / proline dehydrogenase / delta 1-pyrroline-5-carboxylate dehydrogenase: SAMIE_1004140.
- Peptide => L-Proline. Peptide + H2O <=> L-Proline + Peptide (R00135, EC 3.4.11.5). Catalysed by proline iminopeptidase: SAMIE_1026360, SAMIE_1034480.

Modules complete in this genome:
- Proline biosynthesis, glutamate => proline (M00015)
- Proline degradation, proline => glutamate (M00970)
